Organism: Cicer arietinum ICC4958
Source: Carietinum_icc4958Cyc enzyme list, placed on PMN pathways by enzyme name (computationally predicted pathway/genome database)

Reactions in order:
1. sucrose + UDP + H+ => UDP-α-D-glucose + β-D-fructofuranose (EC 2.4.1.13)
   enzyme: sucrose synthase, encoded by Ca_24991, Ca_07116, Ca_25503, Ca_01357, Ca_15337, Ca_03470, Ca_09912, Ca_29897, Ca_21711, Ca_22088
2. UDP-α-D-glucose + diphosphate <=> α-D-glucopyranose 1-phosphate + UTP + H+ (EC 2.7.7.64, 2.7.7.9)
   no enzyme is linked to this step in the database
3. α-D-glucopyranose 1-phosphate <=> D-glucopyranose 6-phosphate (EC 5.4.2.2)
   enzyme: phosphoglucomutase, encoded by Ca_15468, Ca_28733, Ca_16903, Ca_10179, Ca_10415
4. α-D-glucose 6-phosphate <=> β-D-fructofuranose 6-phosphate (EC 5.3.1.9)
   enzyme: glucose-6-phosphate isomerase, encoded by Ca_04028, Ca_04882
5. β-D-fructofuranose + ATP => H+ + β-D-fructofuranose 6-phosphate + ADP (EC 2.7.1.4)
   enzyme: fructokinase, encoded by Ca_23223, Ca_13334, Ca_00033, Ca_00321, Ca_09004, Ca_09411, Ca_03687, Ca_03871, Ca_10412, Ca_18330, Ca_18504, Ca_18702
   follows step 1

Genes (29): Ca_24991, Ca_07116, Ca_25503, Ca_01357, Ca_15337, Ca_03470, Ca_09912, Ca_29897, Ca_21711, Ca_22088, Ca_15468, Ca_28733, Ca_16903, Ca_10179, Ca_10415, Ca_04028, Ca_04882, Ca_23223, Ca_13334, Ca_00033, Ca_00321, Ca_09004, Ca_09411, Ca_03687, Ca_03871, Ca_10412, Ca_18330, Ca_18504, Ca_18702

The pathway described above is: sucrose degradation II (sucrose synthase)

Identifier: PWY-3801
Pathway class: Sucrose Degradation
Linked pathways: β-D-fructofuranose 6-phosphate -> glycolysis II (from fructose 6-phosphate)
Expected taxonomic range: Cyanobacteriota; Viridiplantae
Evidence in the reference record: experimental

Summary (from the reference record of this pathway):
Oxygen deprivation is a primary stress in plants subjected to flooding. Under low oxygen tensions, plants modify several aspects of their metabolism, in particular by shifting from respiratory to fermentative energy production. Increased activity of the ethanol fermentation pathway from pyruvate allows reoxidation of NADH produced in glycolysis, thus enabling the plant to generate ATP independent of oxidative phosphorylation [PMID 11787018]. Anaerobic treatment of maize seedling was shown to drastically alter the profile of total protein synthesis. In an anaerobic environment 20 proteins, which account for more than 70% of the total translation, are selectively synthesized [PMID 7418006]. Most of the anaerobic proteins identified were found to be enzymes of glycolysis or sugar-phosphate metabolism: sucrose synthase, aldolase, pyruvate decarboxylase, enolase, glucose-6-phosphate isomerase, glyceraldehyde-3-phosphate dehydrogenase, alcohol dehydrogenase [PMID 12509333]. Under anaerobic conditions, sucrose is mobilized from several other pathways to enter glycolysis via its conversion to glucose and fructose. Whereas in an aerobic environment the end-product of glycolysis: pyruvate, is metabolized into acetyl-CoA and carbon dioxide, under anaerobic conditions, pyruvate is metabolized to form either lactate or ethanol. Evidence suggests that the reduction of pyruvate to lactate by lactate dehydrogenase is a minor pathway. Indeed, the lowering of pH concomitant to lactate accumulation is likely to switch off lactate production whilst activating pyruvate decarboxylase involved in the conversion of pyruvate to acetaldehyde, in turn metabolized to ethanol by alcohol dehydrogenase.
